A KEGG organism pathway
Organism: Mycolicibacterium celeriflavum (Prokaryotes > Bacteria > Actinomycetota > Mycolicibacterium)
Derived from the reference map by orthology, which does not show that the pathway is active here.
Only part of this genome's gene assignments is listed here.

## Reaction sequence 1
1) Phosphoenolpyruvate + D-Erythrose 4-phosphate => 2-Dehydro-3-deoxy-D-arabino-heptonate 7-phosphate. Phosphoenolpyruvate + D-Erythrose 4-phosphate + H2O <=> 2-Dehydro-3-deoxy-D-arabino-heptonate 7-phosphate + Orthophosphate (R01826, EC 2.5.1.54). Catalysed by 3-deoxy-7-phosphoheptulonate synthase: aroG (MCEL_04270), MCEL_22040.
2) 2-Dehydro-3-deoxy-D-arabino-heptonate 7-phosphate => 3-Dehydroquinate. 2-Dehydro-3-deoxy-D-arabino-heptonate 7-phosphate <=> 3-Dehydroquinate + Orthophosphate (R03083, EC 4.2.3.4). Catalysed by 3-dehydroquinate synthase: aroB (MCEL_11870).
3) 3-Dehydroquinate <=> 3-Dehydroshikimate. 3-Dehydroquinate <=> 3-Dehydroshikimate + H2O (R03084, EC 4.2.1.10). Catalysed by 3-dehydroquinate dehydratase II: aroQ (MCEL_11860).
4) 3-Dehydroshikimate <=> Shikimate. Shikimate + NADP+ <=> 3-Dehydroshikimate + NADPH + H+ (R02413, EC 1.1.1.25). Catalysed by shikimate dehydrogenase: MCEL_42590.
5) Shikimate => Shikimate 3-phosphate. ATP + Shikimate <=> ADP + Shikimate 3-phosphate (R02412, EC 2.7.1.71). Catalysed by shikimate kinase: aroK_2 (MCEL_11880).
6) Shikimate 3-phosphate <=> 5-O-(1-Carboxyvinyl)-3-phosphoshikimate. Phosphoenolpyruvate + Shikimate 3-phosphate <=> Orthophosphate + 5-O-(1-Carboxyvinyl)-3-phosphoshikimate (R03460, EC 2.5.1.19). Catalysed by 3-phosphoshikimate 1-carboxyvinyltransferase: aroA (MCEL_19950).
7) 5-O-(1-Carboxyvinyl)-3-phosphoshikimate => Chorismate. 5-O-(1-Carboxyvinyl)-3-phosphoshikimate <=> Chorismate + Orthophosphate (R01714, EC 4.2.3.5). Catalysed by chorismate synthase: aroC (MCEL_11890).

## Reaction sequence 2 (genes listed for only part of it)
1) Chorismate => Anthranilate. Chorismate + Ammonia <=> Anthranilate + Pyruvate + H2O (R00985, EC 4.1.3.27). Catalysed by anthranilate synthase component I: trpE (MCEL_10170). Alternatively: Chorismate + L-Glutamine <=> Anthranilate + Pyruvate + L-Glutamate (R00986, EC 4.1.3.27). Catalysed by anthranilate synthase component I: trpE.
2) Anthranilate <=> N-(5-Phospho-D-ribosyl)anthranilate. Reaction R01073.
3) N-(5-Phospho-D-ribosyl)anthranilate <=> 1-(2-Carboxyphenylamino)-1-deoxy-D-ribulose 5-phosphate (R03509, EC 5.3.1.24). Catalysed by phosphoribosyl isomerase A: priA_1 (MCEL_10260).
4) 1-(2-Carboxyphenylamino)-1-deoxy-D-ribulose 5-phosphate <=> Indoleglycerol phosphate. 1-(2-Carboxyphenylamino)-1-deoxy-D-ribulose 5-phosphate <=> Indoleglycerol phosphate + CO2 + H2O (R03508, EC 4.1.1.48). Catalysed by indole-3-glycerol phosphate synthase: trpC (MCEL_10150).
5) Indoleglycerol phosphate <=> L-Tryptophan. L-Serine + Indoleglycerol phosphate <=> L-Tryptophan + D-Glyceraldehyde 3-phosphate + H2O (R02722, EC 4.2.1.20). Catalysed by tryptophan synthase alpha chain: trpA (MCEL_10130); tryptophan synthase beta chain: trpB (MCEL_10140).

## Reaction sequence 3
1) Chorismate <=> Prephenate (R01715, EC 5.4.99.5). Catalysed by chorismate mutase: MCEL_41980, MCEL_42070.
2) Prephenate => Phenylpyruvate. Prephenate <=> Phenylpyruvate + H2O + CO2 (R01373, EC 4.2.1.51). Catalysed by prephenate dehydratase: pheA (MCEL_33970).
3) Phenylpyruvate <=> L-Phenylalanine. L-Phenylalanine + 2-Oxoglutarate <=> Phenylpyruvate + L-Glutamate (R00694, EC 2.6.1.9). Catalysed by histidinol-phosphate aminotransferase: MCEL_03580, hisC (MCEL_10290), MCEL_22670, pat (MCEL_34590).

## Reaction sequence 4
1) Chorismate <=> Prephenate. Reaction R01715 (MCEL_41980, MCEL_42070), as in step 1 of reaction sequence 3.
2) Prephenate <=> 3-(4-Hydroxyphenyl)pyruvate. Prephenate + NAD+ <=> 3-(4-Hydroxyphenyl)pyruvate + CO2 + NADH + H+ (R01728, EC 1.3.1.12). Catalysed by prephenate dehydrogenase: MCEL_34720.
3) 3-(4-Hydroxyphenyl)pyruvate <=> L-Tyrosine. L-Tyrosine + 2-Oxoglutarate <=> 3-(4-Hydroxyphenyl)pyruvate + L-Glutamate (R00734, EC 2.6.1.9). Catalysed by histidinol-phosphate aminotransferase: MCEL_03580, hisC, MCEL_22670, pat.

## Further reactions
L-Arogenate => L-Phenylalanine. L-Arogenate <=> L-Phenylalanine + H2O + CO2 (R00691, EC 4.2.1.51). Catalysed by prephenate dehydratase: pheA.
Indoleglycerol phosphate <=> Indole. Indoleglycerol phosphate <=> Indole + D-Glyceraldehyde 3-phosphate (R02340, EC 4.2.1.20). Catalysed by tryptophan synthase alpha chain: trpA; tryptophan synthase beta chain: trpB.
Indole => L-Tryptophan. L-Serine + Indole <=> L-Tryptophan + H2O (R00674, EC 4.2.1.20). Catalysed by tryptophan synthase alpha chain: trpA; tryptophan synthase beta chain: trpB.

Name of this pathway: Phenylalanine, tyrosine and tryptophan biosynthesis - Mycolicibacterium celeriflavum
KEGG pathway mcee00400
Class: Metabolism > Amino acid metabolism

## Modules complete in this genome
Shikimate pathway, phosphoenolpyruvate + erythrose-4P => chorismate (M00022)
